Agmatine biosynthesis in Lysobacter capsici AZ78

Class: Amine and polyamine biosynthesis. Proteins placed by automatic annotation (unreviewed entries).

Sub-pathway: agmatine from L-arginine
Step 1 of 1: arginine decarboxylase (EC 4.1.1.19). Genes: speA (AZ78_2619, A0A108U9J6)
  L-arginine + H(+) = agmatine + CO2 [RHEA:17641]
